Pathway: Cobalamin transport and metabolism - Pseudochrobactrum algeriensis
KEGG pathway pscq04980
Organism: Pseudochrobactrum algeriensis (Prokaryotes > Bacteria > Alphaproteobacteria > Pseudochrobactrum)
Projected from a reference pathway through KEGG orthologs, so not all of it need apply to this organism.
Only part of this genome's gene assignments is listed here.
Class: Organismal Systems > Digestive system

Genes
- metH (KHQ08_02830): 5-methyltetrahydrofolate--homocysteine methyltransferase [K00548; EC 2.1.1.13]
